AGORA2 Eggerthella lenta DSM 15644: Xenobiotics metabolism
Organism: Eggerthella lenta DSM 15644
19 reactions and 16 genes.

- Aldophosphamide + H+ + NADH <-> Alcophosphamide + NAD+ in the cytosol. alcophosphamide:NAD+ oxidoreductase, encoded by Eggerthella_lenta_DSM15644.CDS.2793_CDS or Eggerthella_lenta_DSM15644.CDS.2793.
- H2O + NAD+ + o-Formylbenzoic acid <-> 2 H+ + NADH + Phthalate in the cytosol. 2-carboxybenzaldehyde dehydrogenase, encoded by Eggerthella_lenta_DSM15644.CDS.2850_CDS or Eggerthella_lenta_DSM15644.CDS.2850.
- cis-3-Chloro-2-propene-1-ol + NAD+ <-> cis-3-Chloroallyl aldehyde + H+ + NADH in the cytosol. cis-3-Chloro-2-propene-1-ol:NAD+ oxidoreductase, encoded by Eggerthella_lenta_DSM15644.CDS.2793 or Eggerthella_lenta_DSM15644.CDS.2793_CDS.
- 5-Deoxy-5-fluorocytidine + H2O + H+ <-> 5-Deoxy-5-fluorouridine + Ammonium in the cytosol. 5-deoxy-5-fluorocytidine aminohydrolase, encoded by Eggerthella_lenta_DSM15644.CDS.2270 or Eggerthella_lenta_DSM15644.CDS.2270_CDS.
- formaldehyde + Mycothiol + NAD+ <-> H+ + NADH + S-Formylmycothiol in the cytosol. formaldehyde:NAD+ oxidoreductase (mycothiol-formylating), encoded by Eggerthella_lenta_DSM15644.CDS.2850 or Eggerthella_lenta_DSM15644.CDS.2850_CDS.
- 5-Fluorouracil + H+ + 5-Phospho-alpha-D-ribose 1-diphosphate <-> 5-Fluorouridine monophosphate + Diphosphate in the cytosol. 5-fluorouridine monophosphate:diphosphate phospho-alpha-D-ribosyl-transferase, encoded by Eggerthella_lenta_DSM15644.CDS.699_CDS or Eggerthella_lenta_DSM15644.CDS.699 or Eggerthella_lenta_DSM15644.CDS.2728 or Eggerthella_lenta_DSM15644.CDS.2728_CDS.
- ATP + Guanidinoethyl methyl phosphate <-> ADP + H+ + N-Phosphoguanidinoethyl methyl phosphate in the cytosol. ATP:guanidinoethyyl-methyl-phosphate phosphotransferase, encoded by Eggerthella_lenta_DSM15644.CDS.2723_CDS or Eggerthella_lenta_DSM15644.CDS.2723.
- Chloral Hydrate + H+ + NADH -> Trichloroethanol + H2O + NAD+ in the cytosol. Trichloroethanol:NAD+ Oxidoreductase (EC 1.1.1.1), encoded by Eggerthella_lenta_DSM15644.CDS.2793_CDS or Eggerthella_lenta_DSM15644.CDS.2793.
- 2-Hydroxy-4-hydroxymethyl-benzaldehyde + H2O + NAD+ <-> 4-Hydroxymethylsalicylate + 2 H+ + NADH in the cytosol. 4-Hydroxymethylsalicylaldehyde: NAD+ Oxidoreductase, encoded by Eggerthella_lenta_DSM15644.CDS.2850_CDS or Eggerthella_lenta_DSM15644.CDS.2850.
- 1-Hydroxy-2-naphthaldehyde + H2O + NAD+ <-> 1-Hydroxy-2-naphthoate + 2 H+ + NADH in the cytosol. 1-Hydroxy-2-naphthaldehyde: NAD+ Oxidoreductase, encoded by Eggerthella_lenta_DSM15644.CDS.2850_CDS or Eggerthella_lenta_DSM15644.CDS.2850.
- 4-Hydroxy-5-phenyltetrahydro-1,3-oxazin-2-one + NAD+ <-> 5-Phenyl-1,3-oxazinane-2,4-dione + H+ + NADH in the cytosol. 4-hydroxy-5-phenyltetrahydro-1,3-oxazin-2-one:NAD+ oxidoreductase, encoded by Eggerthella_lenta_DSM15644.CDS.2793_CDS or Eggerthella_lenta_DSM15644.CDS.2793.
- H2O + 2-Hydroxy-3-methylbenzaldehyde + NAD+ <-> 3-Methylsalicylate + 2 H+ + NADH in the cytosol. 3-Methylsalicylaldehyde: NAD+ Oxidoreductase, encoded by Eggerthella_lenta_DSM15644.CDS.2850 or Eggerthella_lenta_DSM15644.CDS.2850_CDS.
- 1-Naphthaldehyde + H2O + NAD+ <-> alpha-Naphthoic acid + 2 H+ + NADH in the cytosol. 1-Naphthaldehyde: NAD+ Oxidoreductase, encoded by Eggerthella_lenta_DSM15644.CDS.2850_CDS or Eggerthella_lenta_DSM15644.CDS.2850.
- 2-Naphthaldehyde + H2O + NAD+ <-> beta-Naphthoic acid + 2 H+ + NADH in the cytosol. 2-Naphthaldehyde: NAD+ Oxidoreductase, encoded by Eggerthella_lenta_DSM15644.CDS.2850_CDS or Eggerthella_lenta_DSM15644.CDS.2850.
- H2O + Paraoxon <-> 4-nitrophenolate + Diethylphosphoric acid + H+ in the cytosol. Paraoxon Hydrolase, encoded by Eggerthella_lenta_DSM15644.CDS.1361_CDS or Eggerthella_lenta_DSM15644.CDS.1361.
- H2O + Parathion <-> 4-nitrophenolate + Diethylthiophosphoric acid + H+ in the cytosol. Parathion Hydrolase, encoded by Eggerthella_lenta_DSM15644.CDS.1361 or Eggerthella_lenta_DSM15644.CDS.1361_CDS.
- 2-Phenyl-1,3-propanediol monocarbamate + NAD+ <-> 3-Carbamoyl-2-phenylpropionaldehyde + H+ + NADH in the cytosol. 2-phenyl-1,3-propanediol monocarbamate:NAD+ oxidoreductase, encoded by Eggerthella_lenta_DSM15644.CDS.2793 or Eggerthella_lenta_DSM15644.CDS.2793_CDS.
- NAD+ + trans-3-Chloro-2-propene-1-ol <-> H+ + NADH + trans-3-Chloroallyl aldehyde in the cytosol. trans-3-Chloro-2-propene-1-ol:NAD+ oxidoreductase, encoded by Eggerthella_lenta_DSM15644.CDS.2793 or Eggerthella_lenta_DSM15644.CDS.2793_CDS.
- ATP + Viomycin <-> ADP + H+ + O-Phosphoviomycin in the cytosol. ATP:viomycin O-phosphotransferase, encoded by Eggerthella_lenta_DSM15644.CDS.2163 or Eggerthella_lenta_DSM15644.CDS.2163_CDS.

Genes: Eggerthella_lenta_DSM15644.CDS.2793_CDS, Eggerthella_lenta_DSM15644.CDS.2793, Eggerthella_lenta_DSM15644.CDS.2850_CDS, Eggerthella_lenta_DSM15644.CDS.2850, Eggerthella_lenta_DSM15644.CDS.2270, Eggerthella_lenta_DSM15644.CDS.2270_CDS, Eggerthella_lenta_DSM15644.CDS.699_CDS, Eggerthella_lenta_DSM15644.CDS.699, Eggerthella_lenta_DSM15644.CDS.2728, Eggerthella_lenta_DSM15644.CDS.2728_CDS, Eggerthella_lenta_DSM15644.CDS.2723_CDS, Eggerthella_lenta_DSM15644.CDS.2723, Eggerthella_lenta_DSM15644.CDS.1361_CDS, Eggerthella_lenta_DSM15644.CDS.1361, Eggerthella_lenta_DSM15644.CDS.2163, Eggerthella_lenta_DSM15644.CDS.2163_CDS